One subsystem of EMBL GEMs Tetrasphaera jenkinsii Ben 74, a genome-scale metabolic model of Tetrasphaera jenkinsii Ben 74: 16 reactions and 15 genes.
The model file names no subsystems; reactions are grouped by the subsystem or pathway that their identifiers have in BiGG, VMH, KEGG or MetaCyc, so a group may be only a fragment of its pathway.

1. Homoserine O trans acetylase, EC 2.3.1.31
   Acetyl-CoA + L-Homoserine <=> CoA + O Acetyl L homoserine  (cytosol)
   Genes: WP_048548259.1

2. O acetylhomoserine  thiol  lyase, EC 2.5.1.49
   Hydrogen sulfide + O Acetyl L homoserine => Acetate + H+ + L-Homocysteine  (cytosol)

3. Adenosylhomocysteinase, EC 3.3.1.1
   S-Adenosyl-L-homocysteine + H2O <=> Adenosine + L-Homocysteine  (cytosol)
   Genes: WP_048543777.1

4. Homocysteine S-methyltransferase, EC 2.1.1.10
   S-Adenosyl-L-methionine + L-Homocysteine => S-Adenosyl-L-homocysteine + H+ + L-Methionine  (cytosol)
   Genes: WP_048546761.1

5. Methionine adenosyltransferase, EC 2.5.1.6
   ATP + H2O + L-Methionine => S-Adenosyl-L-methionine + Phosphate + Diphosphate  (cytosol)
   Genes: WP_048546365.1

6. Methionine g lyase, EC 4.4.1.11
   H2O + L-Methionine => 2-Oxobutanoate + Ammonium + Methanethiol  (cytosol)
   Genes: WP_048546119.1

7. Methionine oxidation (spontaneous)
   Hydrogen peroxide + L-Methionine => H2O + L-Methionine Sulfoxide  (cytosol)
   Genes: none (spontaneous)

8. L-methionine-S-oxide reductase, EC 1.8.4.14
   L-Methionine Sulfoxide + Reduced thioredoxin => H2O + L-Methionine + Oxidized thioredoxin  (cytosol)
   Genes: (WP_048545495.1 and WP_048546892.1) or (WP_048546892.1 and WP_048547102.1)

9. Methionine oxidation 2 (spontaneous)
   Hydrogen peroxide + L-Methionine => H2O + L-methionine-R-sulfoxide  (cytosol)
   Genes: none (spontaneous)

10. L-methionine-R-sulfoxide reductase, EC 1.8.4.14
   L-methionine-R-sulfoxide + Reduced thioredoxin => H2O + L-Methionine + Oxidized thioredoxin  (cytosol)
   Genes: WP_048544421.1

11. Methionine synthase, EC 2.1.1.13
   5-Methyltetrahydrofolate + L-Homocysteine => H+ + L-Methionine + 5,6,7,8-Tetrahydrofolate  (cytosol)
   Genes: WP_048543598.1 or WP_048547701.1 or WP_048549335.1

12. METS, EC 2.1.1.13
   5-Methyltetrahydrofolate + L-Homocysteine => L-Methionine + 5,6,7,8-Tetrahydrofolate  (cytosol)
   Genes: WP_048543598.1

13. Homoserine O-succinyltransferase, EC 2.3.1.46
   L-Homoserine + Succinyl-CoA => CoA + O-Succinyl-L-homoserine  (cytosol)
   Genes: WP_048548259.1

14. O-succinylhomoserine lyase (L-cysteine), EC 2.5.1.48
   L-Cysteine + O-Succinyl-L-homoserine => L-Cystathionine + H+ + Succinate  (cytosol)
   Genes: WP_048546119.1 and WP_084733883.1

15. Cystathionine b-lyase, EC 4.4.1.8
   L-Cystathionine + H2O => L-Homocysteine + Ammonium + Pyruvate  (cytosol)
   Genes: WP_048546119.1 or WP_048548236.1 or WP_084733487.1

16. O succinylhomoserine lyase  elimination   reversible, EC 4.2.99.9
   H2O + O-Succinyl-L-homoserine => 2-Oxobutanoate + H+ + Ammonium + Succinate  (cytosol)
   Genes: WP_048546119.1 and WP_084733883.1

Genes: WP_048543777.1, WP_048546119.1, WP_048548236.1, WP_084733487.1, WP_048546761.1, WP_048548259.1, WP_048546365.1, WP_048543598.1, WP_048547701.1, WP_048549335.1, WP_048545495.1, WP_048546892.1, WP_048547102.1, WP_048544421.1, WP_084733883.1

Subsystem: Methionine Metabolism